Fatty acid beta-oxidation in Nesterenkonia alkaliphila

Class: Lipid metabolism. Proteins placed by automatic annotation (unreviewed entries).

Member: 3-hydroxyacyl-CoA dehydrogenase (EC 1.1.1.35). Genes: GNZ21_14600 (A0A7K1UM56)
  a (3S)-3-hydroxyacyl-CoA + NAD(+) = a 3-oxoacyl-CoA + NADH + H(+) [RHEA:22432]
